Organism: Sus scrofa

Receptors in cell-cell communication lists:
1. CRHR1: listed by ConnectomeDB2025; inferred from the human pair; PMID 11123370, 11416224, 15450949, 8612563, 9423932
2. CRHR2: listed by ConnectomeDB2025; inferred from the human pair; PMID 11123370, 11416224, 15450949, 8612563, 9423932

Ligand: UCN